Lipid metabolism > glycerolipid biosynthesis > phosphatidylcholine > phosphotidyl-base N-methyltransferase
Oryza brachyantha, MapMan bin assignment (PLAZA 5.0)

Identifier: 5.2.5.2
Parent bin: Lipid metabolism > glycerolipid biosynthesis > phosphatidylcholine

Genes assigned to this bin (1):
- LOC102705597 (phosphatidyl-N-methylethanolamine N-methyltransferase)
